# Thhalv10010915m.g targets

Organism: Eutrema salsugineum
Source: PlantRegMap
Method: promoter scan with the factor's binding motif, no further support

Genes with the motif in their promoter (159):
Thhalv10000154m.g, Thhalv10000160m.g, Thhalv10000274m.g, Thhalv10000339m.g, Thhalv10000363m.g, Thhalv10001085m.g, Thhalv10001126m.g, Thhalv10001272m.g, Thhalv10001611m.g, Thhalv10001728m.g, Thhalv10002121m.g, Thhalv10002449m.g, Thhalv10002796m.g, Thhalv10002804m.g, Thhalv10002845m.g, Thhalv10002924m.g, Thhalv10003172m.g, Thhalv10003307m.g, Thhalv10003395m.g, Thhalv10004044m.g, Thhalv10004096m.g, Thhalv10004302m.g, Thhalv10004407m.g, Thhalv10004596m.g, Thhalv10005152m.g,
Thhalv10005180m.g, Thhalv10005215m.g, Thhalv10005332m.g, Thhalv10005348m.g, Thhalv10005361m.g, Thhalv10005399m.g, Thhalv10005574m.g, Thhalv10005955m.g, Thhalv10006546m.g, Thhalv10006639m.g, Thhalv10006784m.g, Thhalv10007071m.g, Thhalv10007104m.g, Thhalv10007264m.g, Thhalv10007360m.g, Thhalv10007399m.g, Thhalv10007554m.g, Thhalv10007651m.g, Thhalv10007664m.g, Thhalv10007700m.g, Thhalv10008239m.g, Thhalv10008273m.g, Thhalv10008414m.g, Thhalv10008459m.g, Thhalv10008473m.g,
Thhalv10008526m.g, Thhalv10008686m.g, Thhalv10008738m.g, Thhalv10008749m.g, Thhalv10009149m.g, Thhalv10009214m.g, Thhalv10009654m.g, Thhalv10009827m.g, Thhalv10010039m.g, Thhalv10010199m.g, Thhalv10010584m.g, Thhalv10011023m.g, Thhalv10011079m.g, Thhalv10011218m.g, Thhalv10011269m.g, Thhalv10011325m.g, Thhalv10011361m.g, Thhalv10011419m.g, Thhalv10011757m.g, Thhalv10011780m.g, Thhalv10011861m.g, Thhalv10011877m.g, Thhalv10011957m.g, Thhalv10012076m.g, Thhalv10012238m.g,
Thhalv10012449m.g, Thhalv10012540m.g, Thhalv10012777m.g, Thhalv10012786m.g, Thhalv10013046m.g, Thhalv10013209m.g, Thhalv10014073m.g, Thhalv10014083m.g, Thhalv10014363m.g, Thhalv10014743m.g, Thhalv10015368m.g, Thhalv10015649m.g, Thhalv10015709m.g, Thhalv10015724m.g, Thhalv10015753m.g, Thhalv10015918m.g, Thhalv10015980m.g, Thhalv10016376m.g, Thhalv10016403m.g, Thhalv10016638m.g, Thhalv10016735m.g, Thhalv10016917m.g, Thhalv10017179m.g, Thhalv10017207m.g, Thhalv10017331m.g,
Thhalv10017529m.g, Thhalv10017622m.g, Thhalv10017627m.g, Thhalv10017703m.g, Thhalv10017861m.g, Thhalv10018116m.g, Thhalv10018590m.g, Thhalv10018609m.g, Thhalv10018680m.g, Thhalv10019076m.g, Thhalv10019164m.g, Thhalv10019326m.g, Thhalv10019821m.g, Thhalv10020051m.g, Thhalv10020058m.g, Thhalv10020155m.g, Thhalv10020272m.g, Thhalv10020323m.g, Thhalv10020614m.g, Thhalv10020772m.g, Thhalv10021149m.g, Thhalv10021214m.g, Thhalv10021917m.g, Thhalv10022777m.g, Thhalv10022864m.g,
Thhalv10023055m.g, Thhalv10023099m.g, Thhalv10023106m.g, Thhalv10023135m.g, Thhalv10023316m.g, Thhalv10023508m.g, Thhalv10024129m.g, Thhalv10024503m.g, Thhalv10024761m.g, Thhalv10024795m.g, Thhalv10024958m.g, Thhalv10025396m.g, Thhalv10025471m.g, Thhalv10025739m.g, Thhalv10026743m.g, Thhalv10026873m.g, Thhalv10027211m.g, Thhalv10027469m.g, Thhalv10027540m.g, Thhalv10027579m.g, Thhalv10027655m.g, Thhalv10027710m.g, Thhalv10027748m.g, Thhalv10027921m.g, Thhalv10028327m.g,
Thhalv10028403m.g, Thhalv10028429m.g, Thhalv10028463m.g, Thhalv10028715m.g, Thhalv10028818m.g, Thhalv10028875m.g, Thhalv10028986m.g, Thhalv10029437m.g, Thhalv10029520m.g
